Organism: Paenibacillus ferrarius. Proteins placed by automatic annotation (unreviewed entries).

Member: glucosamine-1-phosphate N-acetyltransferase (EC 2.3.1.157); UDP-N-acetylglucosamine diphosphorylase (EC 2.7.7.23). Genes: glmU (BC351_35150, A0A1V4HCW5)
  alpha-D-glucosamine 1-phosphate + acetyl-CoA = N-acetyl-alpha-D-glucosamine 1-phosphate + CoA + H(+) [RHEA:13725]
  N-acetyl-alpha-D-glucosamine 1-phosphate + UTP + H(+) = UDP-N-acetyl-alpha-D-glucosamine + diphosphate [RHEA:13509]

Pathway: LPS lipid A biosynthesis (bacterial outer membrane biogenesis) in Paenibacillus ferrarius.
